MapMan bin: Plant reproduction > flowering > photoperiod pathway > transcriptional co-activator (FBH)
Species: Oryza sativa Japonica Group
Database: MapMan bin assignment (MapMan store resource 541)
Identifier: 28.1.1.2
Parent bin: Plant reproduction > flowering > photoperiod pathway

Genes assigned to this bin (2):
- LOC4345984 (transcription factor bHLH130)
- LOC4347431 (transcription factor bHLH130)
